Organism: Pisum sativum
Source: MapMan bin assignment (PLAZA 5.0)

Genes assigned to this bin (1):
- Psat5g128520

MapMan bin: Cell cycle organisation > DNA replication > initiation > GINS DNA replication fork maintenance complex > component PSF3
Identifier: 13.2.2.5.3
Parent bin: Cell cycle organisation > DNA replication > initiation > GINS DNA replication fork maintenance complex
